Organism: Gallus gallus

Inferred computationally, by protein orthology, from the curated human pathway; names of forms and residue numbers follow that pathway's proteins.

Steps:

(1) Activation of conventional Protein Kinase C
Equation: PRKCB [cytosol] + PS [plasma membrane] + DAG [plasma membrane] + Ca2+ [cytosol] → Activated PKC beta [plasma membrane]
Activated by: DAG [plasma membrane]
Where:
  PS = 3-sn-phosphatidyl-L-serine
  DAG = 1,2-diacyl-sn-glycerol
  Activated PKC beta = complex of PRKCB, 3 Ca2+, PS, DAG
PMID: 19033211, 9601053, 9814702
Follows, from another pathway: Transport of Ca++ from platelet dense tubular system to cytoplasm; PLC-beta hydrolyses PIP2 to DAG and IP3; PLC beta-mediated PIP2 hydrolysis; P2X1-mediated entry of Ca++ from plasma; Cation influx mediated by TRPC3/6/7; PLC gamma 2-mediated PIP2 hydrolysis
Leads on, in another pathway, to: Phosphorylation of Platelet Sec-1

Genes (sub-pathways included) (103): A0A8V0X7U8, A2MB, ABCC4, ACTG1L, ACTN1, ACTN2, ACTN4, AFP, AHSG, ALB, ANXA5, APLP2, APOA1, APOH, APOOL, APP, CD109, CD36, CD63, CD9, CDC37L1, CFD, CHID1, CLU, CXCL13, CXCL13L3, CXCL8, ECM1, EGF, ENDOD1, F13A1, F5, FAM3C, FAM49B, FERMT3, FN1, GAS6, GTPBP2, HABP4, HGF, HRG, IGF1, IGF2, IL8L1, ISLR, ISLR2, ITGA2B, ITGB3, ITIH3, KNG1, LAMP2, LEFTY1, LHFPL2, LOC107049127, LOC121107687, MANF, MMRN1, NHLRC2, NSMCE3, OLA1, ORM1, PCDH7, PCYOX1L, PDGF-B, PDGFA, PECAM1, PHACTR2, PLEK, PLG, PRKCB, PROS1, PSAP, QSOX1, RARRES2, SCCPDH, SCG3, SELP, SERPINA1, SERPINF2, SOD1, SPIA9, SPP2, STXBP3, SYTL4, TAGLN2, TEX264, TF, TGFB2, TGFB3, THBS1, TIMP3, TLN1, TMSB4X, TMX3, TOR4A, TUB4A, VCL, VEGFA, VEGFC, VEGFD, VTI1B, VWF, WDR1

These steps make up the pathway: Response to elevated platelet cytosolic Ca2+
Reactome R-GGA-76005

Parent pathway: Platelet activation, signaling and aggregation
Contains the pathways:
- Disinhibition of SNARE formation
- Platelet degranulation

PMID: 8424766